Organism: Citrus sinensis
Source: SweetorangeCyc enzyme list, placed on PMN pathways by enzyme name (computationally predicted pathway/genome database)

Reactions in order:
1. S-adenosyl-L-methionine + chloride => S-adenosyl-L-homocysteine + methyl chloride (EC 2.1.1.165)
   no enzyme is linked to this step in the database
2. S-adenosyl-L-methionine + iodide => S-adenosyl-L-homocysteine + methyl iodide (EC 2.1.1.165)
   enzyme: halide ion methyltransferase, encoded by ORANGE1.1G024021M.G
3. S-adenosyl-L-methionine + bromide => S-adenosyl-L-homocysteine + methyl bromide (EC 2.1.1.165)
   no enzyme is linked to this step in the database
   follows step 1

Genes (1): ORANGE1.1G024021M.G

The pathway described above is: methylhalides biosynthesis (plants)

Identifier: PWY-6730
Synonyms: biogenesis of methylhalides (plants)
Pathway class: Other Biosynthesis
Evidence in the reference record: computational

Summary (from the reference record of this pathway):
In recent years the destruction of the ozone layer due to the action of halogen radicals and its negative effects on earth has occupied scientific and popular imagination. Methyl halides from biogenic emissions are the main transporters of halogen radicals from the atmosphere to stratosphere. Of the halides, methyl chloride is the most abundant and is released from specific fungi and plants and by the burning of biomass. methyl bromide, which was extensively used as a soil fumigant and is known to strongly deplete stratospheric ozone, has been prohibited in recent times, but is produced by some marine organisms. methyl iodide has lesser half life that methyl chloride and methyl bromide but is known to affect the formation of marine aerosol formation and cloud condensation nuclei [PMID 10508052]. The anthropogenic, marine and terrestrial biogenic sources of halides are known [PMID 11791711, 10508052], but the mechanisms of biosynthesis are poorly understood. The enzymes involved are halide ion methyltransferase (HMT) and halide/thiol methyltransferase (HTMT). Several flowering plant families are involved in the formation of methyl halides [PMID 2371563, 7721844].
